# Mag
Organism: Mus musculus (translated from human by orthology)
Evidence: text mining, prediction, high-throughput screens or automatic expansion of pathway diagrams; not curated as such by hand
Identifier: P20917
Protein name: Myelin-associated glycoprotein

Text-mined or predicted regulation:
- Transcription factors without a cited paper, each regulates transcription of Mag: Cebpa, Ctcf, Egr1, Esr1, Foxa1, Hnf4a, Mitf, Runx1, Tal1 [PAZAR, DoRothEA confidence D]; Hinfp, Irf9, Tead2 [ReMap, DoRothEA confidence D]; Myc [ENCODE-proximal]; Tfap2c [JASPAR, PAZAR, DoRothEA confidence C]